Organism: Brucella tritici. Proteins placed by automatic annotation (unreviewed entries).

Sub-pathway: D-alanine from L-alanine
Step 1 of 1: alanine racemase (EC 5.1.1.1). Genes: alr (F9K91_02645, A0A833CRY6)
  L-alanine = D-alanine [RHEA:20249]

Pathway: D-alanine biosynthesis (amino-acid biosynthesis) in Brucella tritici.
